Organism: Shewanella frigidimarina NCIMB 400. Proteins placed by automatic annotation (unreviewed entries).

Sub-pathway: N(2)-acetyl-L-ornithine from L-glutamate
Step 1 of 4: amino-acid N-acetyltransferase (EC 2.3.1.1). Genes: argA (Sfri_3825, Q07WG4)
  L-glutamate + acetyl-CoA = N-acetyl-L-glutamate + CoA + H(+) [RHEA:24292]
Step 2 of 4: acetylglutamate kinase (EC 2.7.2.8). Genes: argB (Sfri_0192, Q089L0)
  N-acetyl-L-glutamate + ATP = N-acetyl-L-glutamyl 5-phosphate + ADP [RHEA:14629]
Step 4 of 4: acetylornithine transaminase (EC 2.6.1.11). Genes: argD (Sfri_3299, Q07XX9)
  N(2)-acetyl-L-ornithine + 2-oxoglutarate = N-acetyl-L-glutamate 5-semialdehyde + L-glutamate [RHEA:18049]

Sub-pathway: carbamoyl phosphate from bicarbonate
Step 1 of 1: carbamoyl-phosphate synthase (glutamine-hydrolyzing) (EC 6.3.5.5). Genes: carA (Sfri_0975, Q086I7)
  hydrogencarbonate + L-glutamine + 2 ATP + H2O = carbamoyl phosphate + L-glutamate + 2 ADP + phosphate + 2 H(+) [RHEA:18633]
  L-glutamine + H2O = L-glutamate + NH4(+) [RHEA:15889]
Step 1 of 1: carbamoyl-phosphate synthase (glutamine-hydrolyzing) (EC 6.3.5.5); carbamoyl-phosphate synthase (ammonia) (EC 6.3.4.16). Genes: carB (Sfri_0976, Q086I6)
  hydrogencarbonate + L-glutamine + 2 ATP + H2O = carbamoyl phosphate + L-glutamate + 2 ADP + phosphate + 2 H(+) [RHEA:18633]
  hydrogencarbonate + NH4(+) + 2 ATP = carbamoyl phosphate + 2 ADP + phosphate + 2 H(+) [RHEA:18029]

Sub-pathway: L-arginine from L-ornithine and carbamoyl phosphate
Step 3 of 3: argininosuccinate lyase (EC 4.3.2.1); amino-acid N-acetyltransferase (EC 2.3.1.1). Genes: argH (Sfri_0195, Q089K7)
  2-(N(omega)-L-arginino)succinate = fumarate + L-arginine [RHEA:24020]
  L-glutamate + acetyl-CoA = N-acetyl-L-glutamate + CoA + H(+) [RHEA:24292]

Pathway: L-arginine biosynthesis (amino-acid biosynthesis) in Shewanella frigidimarina NCIMB 400.
